Regulon: orange1.1g036551m.g targets
Species: Citrus sinensis
Database: PlantRegMap
Method: promoter scan with the factor's binding motif, no further support

Genes with the motif in their promoter (1413):
orange1.1g012030m.g, orange1.1g023074m.g, orange1.1g028574m.g, orange1.1g010437m.g, orange1.1g003088m.g, orange1.1g035529m.g, orange1.1g047408m.g, orange1.1g001799m.g, orange1.1g028653m.g, orange1.1g013443m.g, orange1.1g026416m.g, orange1.1g045871m.g, orange1.1g040459m.g, orange1.1g010192m.g, orange1.1g029752m.g, orange1.1g031352m.g, orange1.1g007456m.g, orange1.1g003861m.g, orange1.1g048048m.g, orange1.1g031795m.g, orange1.1g045037m.g, orange1.1g029068m.g, orange1.1g031783m.g, orange1.1g047780m.g, orange1.1g030245m.g,
orange1.1g045666m.g, orange1.1g028363m.g, orange1.1g012436m.g, orange1.1g044066m.g, orange1.1g026531m.g, orange1.1g041246m.g, orange1.1g012307m.g, orange1.1g021316m.g, orange1.1g009229m.g, orange1.1g010855m.g, orange1.1g019964m.g, orange1.1g025946m.g, orange1.1g008230m.g, orange1.1g039199m.g, orange1.1g031458m.g, orange1.1g005001m.g, orange1.1g004881m.g, orange1.1g007913m.g, orange1.1g032156m.g, orange1.1g044762m.g, orange1.1g001968m.g, orange1.1g003241m.g, orange1.1g048718m.g, orange1.1g014423m.g, orange1.1g004033m.g,
orange1.1g034343m.g, orange1.1g002849m.g, orange1.1g042059m.g, orange1.1g033582m.g, orange1.1g033078m.g, orange1.1g004829m.g, orange1.1g016457m.g, orange1.1g025532m.g, orange1.1g027681m.g, orange1.1g007251m.g, orange1.1g026145m.g, orange1.1g032555m.g, orange1.1g039926m.g, orange1.1g025525m.g, orange1.1g026823m.g, orange1.1g015598m.g, orange1.1g048530m.g, orange1.1g012227m.g, orange1.1g035222m.g, orange1.1g035748m.g, orange1.1g022614m.g, orange1.1g021502m.g, orange1.1g032302m.g, orange1.1g010816m.g, orange1.1g003661m.g,
orange1.1g022352m.g, orange1.1g016458m.g, orange1.1g009380m.g, orange1.1g010916m.g, orange1.1g023850m.g, orange1.1g030766m.g, orange1.1g038121m.g, orange1.1g004349m.g, orange1.1g000174m.g, orange1.1g014734m.g, orange1.1g033081m.g, orange1.1g029795m.g, orange1.1g025523m.g, orange1.1g046907m.g, orange1.1g043355m.g, orange1.1g025415m.g, orange1.1g044107m.g, orange1.1g009823m.g, orange1.1g038613m.g, orange1.1g047519m.g, orange1.1g015504m.g, orange1.1g026966m.g, orange1.1g039237m.g, orange1.1g024938m.g, orange1.1g009225m.g,
orange1.1g010561m.g, orange1.1g014367m.g, orange1.1g041518m.g, orange1.1g000962m.g, orange1.1g034400m.g, orange1.1g014854m.g, orange1.1g020291m.g, orange1.1g009463m.g, orange1.1g035825m.g, orange1.1g006204m.g, orange1.1g031906m.g, orange1.1g037230m.g, orange1.1g036738m.g, orange1.1g045760m.g, orange1.1g021091m.g, orange1.1g010586m.g, orange1.1g019365m.g, orange1.1g048543m.g, orange1.1g004762m.g, orange1.1g021552m.g, orange1.1g038350m.g, orange1.1g017046m.g, orange1.1g033212m.g, orange1.1g040393m.g, orange1.1g019580m.g,
orange1.1g028694m.g, orange1.1g019408m.g, orange1.1g033116m.g, orange1.1g007982m.g, orange1.1g006120m.g, orange1.1g027567m.g, orange1.1g040538m.g, orange1.1g022333m.g, orange1.1g042180m.g, orange1.1g001263m.g, orange1.1g002886m.g, orange1.1g037121m.g, orange1.1g030591m.g, orange1.1g028150m.g, orange1.1g048191m.g, orange1.1g041986m.g, orange1.1g022424m.g, orange1.1g034140m.g, orange1.1g023196m.g, orange1.1g046220m.g, orange1.1g011615m.g, orange1.1g015066m.g, orange1.1g008441m.g, orange1.1g044660m.g, orange1.1g023664m.g,
orange1.1g017631m.g, orange1.1g036256m.g, orange1.1g024193m.g, orange1.1g025383m.g, orange1.1g004453m.g, orange1.1g004862m.g, orange1.1g038085m.g, orange1.1g031347m.g, orange1.1g020159m.g, orange1.1g032447m.g, orange1.1g022962m.g, orange1.1g038024m.g, orange1.1g025919m.g, orange1.1g007851m.g, orange1.1g000376m.g, orange1.1g048685m.g, orange1.1g044593m.g, orange1.1g024013m.g, orange1.1g019926m.g, orange1.1g019136m.g, orange1.1g010864m.g, orange1.1g041619m.g, orange1.1g029717m.g, orange1.1g040253m.g, orange1.1g021125m.g,
orange1.1g040541m.g, orange1.1g047006m.g, orange1.1g019104m.g, orange1.1g039445m.g, orange1.1g014174m.g, orange1.1g005965m.g, orange1.1g028217m.g, orange1.1g026214m.g, orange1.1g019526m.g, orange1.1g029524m.g, orange1.1g006377m.g, orange1.1g040222m.g, orange1.1g013839m.g, orange1.1g002139m.g, orange1.1g038247m.g, orange1.1g045136m.g, orange1.1g025998m.g, orange1.1g006793m.g, orange1.1g005955m.g, orange1.1g014496m.g, orange1.1g015229m.g, orange1.1g043082m.g, orange1.1g031529m.g, orange1.1g021714m.g, orange1.1g034543m.g,
orange1.1g031534m.g, orange1.1g045955m.g, orange1.1g023424m.g, orange1.1g047551m.g, orange1.1g042324m.g, orange1.1g033893m.g, orange1.1g031714m.g, orange1.1g032245m.g, orange1.1g023491m.g, orange1.1g043281m.g, orange1.1g010273m.g, orange1.1g023736m.g, orange1.1g046427m.g, orange1.1g041936m.g, orange1.1g037140m.g, orange1.1g034135m.g, orange1.1g034032m.g, orange1.1g034038m.g, orange1.1g041217m.g, orange1.1g041543m.g, orange1.1g038429m.g, orange1.1g045244m.g, orange1.1g000973m.g, orange1.1g009204m.g, orange1.1g011752m.g,
orange1.1g018651m.g, orange1.1g031371m.g, orange1.1g027211m.g, orange1.1g044526m.g, orange1.1g033992m.g, orange1.1g014693m.g, orange1.1g026455m.g, orange1.1g013446m.g, orange1.1g000912m.g, orange1.1g024421m.g, orange1.1g001751m.g, orange1.1g017724m.g, orange1.1g023816m.g, orange1.1g008458m.g, orange1.1g020389m.g, orange1.1g006963m.g, orange1.1g006771m.g, orange1.1g001617m.g, orange1.1g003719m.g, orange1.1g009233m.g, orange1.1g019288m.g, orange1.1g028863m.g, orange1.1g008089m.g, orange1.1g032658m.g, orange1.1g033569m.g,
orange1.1g038419m.g, orange1.1g010092m.g, orange1.1g031792m.g, orange1.1g035678m.g, orange1.1g026346m.g, orange1.1g005238m.g, orange1.1g013305m.g, orange1.1g003458m.g, orange1.1g022821m.g, orange1.1g013717m.g, orange1.1g008030m.g, orange1.1g030971m.g, orange1.1g012823m.g, orange1.1g023325m.g, orange1.1g013684m.g, orange1.1g032863m.g, orange1.1g035165m.g, orange1.1g024192m.g, orange1.1g043731m.g, orange1.1g000329m.g, orange1.1g018573m.g, orange1.1g043124m.g, orange1.1g027929m.g, orange1.1g027061m.g, orange1.1g029306m.g,
orange1.1g018944m.g, orange1.1g023114m.g, orange1.1g018428m.g, orange1.1g043862m.g, orange1.1g042640m.g, orange1.1g013011m.g, orange1.1g000370m.g, orange1.1g012924m.g, orange1.1g030972m.g, orange1.1g048225m.g, orange1.1g013626m.g, orange1.1g043063m.g, orange1.1g045941m.g, orange1.1g005187m.g, orange1.1g023982m.g, orange1.1g022473m.g, orange1.1g042559m.g, orange1.1g046193m.g, orange1.1g014216m.g, orange1.1g002835m.g, orange1.1g028450m.g, orange1.1g021823m.g, orange1.1g003973m.g, orange1.1g044099m.g, orange1.1g012960m.g,
orange1.1g007043m.g, orange1.1g006118m.g, orange1.1g033540m.g, orange1.1g000115m.g, orange1.1g035973m.g, orange1.1g010845m.g, orange1.1g044649m.g, orange1.1g028035m.g, orange1.1g041742m.g, orange1.1g028130m.g, orange1.1g015271m.g, orange1.1g029735m.g, orange1.1g007061m.g, orange1.1g022834m.g, orange1.1g014480m.g, orange1.1g006103m.g, orange1.1g011768m.g, orange1.1g022083m.g, orange1.1g046550m.g, orange1.1g034815m.g, orange1.1g033186m.g, orange1.1g015750m.g, orange1.1g032368m.g, orange1.1g010716m.g, orange1.1g025681m.g,
orange1.1g045610m.g, orange1.1g013389m.g, orange1.1g048398m.g, orange1.1g018496m.g, orange1.1g045983m.g, orange1.1g023698m.g, orange1.1g033711m.g, orange1.1g032618m.g, orange1.1g018021m.g, orange1.1g031556m.g, orange1.1g028138m.g, orange1.1g006860m.g, orange1.1g006772m.g, orange1.1g020820m.g, orange1.1g037818m.g, orange1.1g033034m.g, orange1.1g034381m.g, orange1.1g033761m.g, orange1.1g043168m.g, orange1.1g035449m.g, orange1.1g027262m.g, orange1.1g040959m.g, orange1.1g034500m.g, orange1.1g034747m.g, orange1.1g014221m.g,
orange1.1g046370m.g, orange1.1g007960m.g, orange1.1g013239m.g, orange1.1g004923m.g, orange1.1g009833m.g, orange1.1g026579m.g, orange1.1g031166m.g, orange1.1g008585m.g, orange1.1g024653m.g, orange1.1g020964m.g, orange1.1g039308m.g, orange1.1g044278m.g, orange1.1g038251m.g, orange1.1g008649m.g, orange1.1g033813m.g, orange1.1g019151m.g, orange1.1g033158m.g, orange1.1g015439m.g, orange1.1g036756m.g, orange1.1g041893m.g, orange1.1g021805m.g, orange1.1g013332m.g, orange1.1g016512m.g, orange1.1g043029m.g, orange1.1g045525m.g,
orange1.1g017014m.g, orange1.1g006132m.g, orange1.1g041188m.g, orange1.1g039456m.g, orange1.1g011976m.g, orange1.1g040513m.g, orange1.1g010664m.g, orange1.1g008214m.g, orange1.1g033354m.g, orange1.1g007099m.g, orange1.1g024854m.g, orange1.1g002678m.g, orange1.1g032230m.g, orange1.1g037312m.g, orange1.1g041129m.g, orange1.1g044630m.g, orange1.1g025540m.g, orange1.1g010941m.g, orange1.1g026269m.g, orange1.1g007197m.g, orange1.1g047128m.g, orange1.1g033968m.g, orange1.1g019393m.g, orange1.1g009183m.g, orange1.1g006378m.g,
orange1.1g022861m.g, orange1.1g036279m.g, orange1.1g022238m.g, orange1.1g041353m.g, orange1.1g047745m.g, orange1.1g005440m.g, orange1.1g009386m.g, orange1.1g032338m.g, orange1.1g046515m.g, orange1.1g037701m.g, orange1.1g048799m.g, orange1.1g026645m.g, orange1.1g032633m.g, orange1.1g040815m.g, orange1.1g016226m.g, orange1.1g011551m.g, orange1.1g041049m.g, orange1.1g037600m.g, orange1.1g027364m.g, orange1.1g005810m.g, orange1.1g035879m.g, orange1.1g019479m.g, orange1.1g036337m.g, orange1.1g036900m.g, orange1.1g038762m.g,
orange1.1g017171m.g, orange1.1g000234m.g, orange1.1g040323m.g, orange1.1g024266m.g, orange1.1g000878m.g, orange1.1g046060m.g, orange1.1g017332m.g, orange1.1g045010m.g, orange1.1g035524m.g, orange1.1g028961m.g, orange1.1g008048m.g, orange1.1g035138m.g, orange1.1g010460m.g, orange1.1g002146m.g, orange1.1g022048m.g, orange1.1g000113m.g, orange1.1g019319m.g, orange1.1g014186m.g, orange1.1g011756m.g, orange1.1g000436m.g, orange1.1g029792m.g, orange1.1g034651m.g, orange1.1g005129m.g, orange1.1g046223m.g, orange1.1g030886m.g,
orange1.1g029362m.g, orange1.1g021856m.g, orange1.1g032269m.g, orange1.1g016635m.g, orange1.1g022221m.g, orange1.1g028172m.g, orange1.1g007525m.g, orange1.1g012625m.g, orange1.1g000467m.g, orange1.1g031927m.g, orange1.1g001109m.g, orange1.1g031370m.g, orange1.1g010288m.g, orange1.1g016861m.g, orange1.1g039882m.g, orange1.1g014312m.g, orange1.1g004592m.g, orange1.1g041487m.g, orange1.1g007400m.g, orange1.1g041609m.g, orange1.1g021672m.g, orange1.1g008567m.g, orange1.1g045609m.g, orange1.1g013990m.g, orange1.1g042479m.g,
orange1.1g024067m.g, orange1.1g048638m.g, orange1.1g016186m.g, orange1.1g017219m.g, orange1.1g028490m.g, orange1.1g041878m.g, orange1.1g008094m.g, orange1.1g039424m.g, orange1.1g036983m.g, orange1.1g017895m.g, orange1.1g024565m.g, orange1.1g048382m.g, orange1.1g000965m.g, orange1.1g042911m.g, orange1.1g029270m.g, orange1.1g038285m.g, orange1.1g022907m.g, orange1.1g025454m.g, orange1.1g030768m.g, orange1.1g013222m.g, orange1.1g020394m.g, orange1.1g045824m.g, orange1.1g012424m.g, orange1.1g034402m.g, orange1.1g001479m.g,
orange1.1g029496m.g, orange1.1g020447m.g, orange1.1g033057m.g, orange1.1g018071m.g, orange1.1g009250m.g, orange1.1g018267m.g, orange1.1g009287m.g, orange1.1g024445m.g, orange1.1g034703m.g, orange1.1g016784m.g, orange1.1g029220m.g, orange1.1g034453m.g, orange1.1g026811m.g, orange1.1g015091m.g, orange1.1g041017m.g, orange1.1g032817m.g, orange1.1g011833m.g, orange1.1g044984m.g, orange1.1g043934m.g, orange1.1g014400m.g, orange1.1g010127m.g, orange1.1g023962m.g, orange1.1g012370m.g, orange1.1g032330m.g, orange1.1g024629m.g,
orange1.1g016631m.g, orange1.1g032641m.g, orange1.1g010119m.g, orange1.1g008143m.g, orange1.1g009607m.g, orange1.1g019551m.g, orange1.1g029736m.g, orange1.1g047330m.g, orange1.1g004483m.g, orange1.1g016163m.g, orange1.1g046229m.g, orange1.1g038544m.g, orange1.1g045897m.g, orange1.1g002819m.g, orange1.1g004736m.g, orange1.1g015769m.g, orange1.1g027699m.g, orange1.1g012855m.g, orange1.1g003025m.g, orange1.1g042912m.g, orange1.1g017194m.g, orange1.1g003206m.g, orange1.1g022857m.g, orange1.1g035996m.g, orange1.1g040729m.g,
orange1.1g009526m.g, orange1.1g031040m.g, orange1.1g025479m.g, orange1.1g013166m.g, orange1.1g041308m.g, orange1.1g047340m.g, orange1.1g007469m.g, orange1.1g029051m.g, orange1.1g012057m.g, orange1.1g007618m.g, orange1.1g043888m.g, orange1.1g042326m.g, orange1.1g046184m.g, orange1.1g020109m.g, orange1.1g006282m.g, orange1.1g002079m.g, orange1.1g000497m.g, orange1.1g014813m.g, orange1.1g007424m.g, orange1.1g027214m.g, orange1.1g021241m.g, orange1.1g036427m.g, orange1.1g018103m.g, orange1.1g016293m.g, orange1.1g017965m.g,
orange1.1g028299m.g, orange1.1g046097m.g, orange1.1g012383m.g, orange1.1g027165m.g, orange1.1g031871m.g, orange1.1g032752m.g, orange1.1g035778m.g, orange1.1g036001m.g, orange1.1g011581m.g, orange1.1g003885m.g, orange1.1g011394m.g, orange1.1g046414m.g, orange1.1g037673m.g, orange1.1g026253m.g, orange1.1g012470m.g, orange1.1g042058m.g, orange1.1g017118m.g, orange1.1g009462m.g, orange1.1g007182m.g, orange1.1g002155m.g, orange1.1g009409m.g, orange1.1g024147m.g, orange1.1g023192m.g, orange1.1g047907m.g, orange1.1g015722m.g,
orange1.1g002002m.g, orange1.1g007869m.g, orange1.1g042862m.g, orange1.1g035258m.g, orange1.1g048461m.g, orange1.1g033412m.g, orange1.1g011623m.g, orange1.1g026015m.g, orange1.1g042835m.g, orange1.1g035437m.g, orange1.1g022037m.g, orange1.1g003992m.g, orange1.1g035291m.g, orange1.1g040719m.g, orange1.1g047102m.g, orange1.1g035611m.g, orange1.1g032219m.g, orange1.1g019630m.g, orange1.1g026435m.g, orange1.1g012142m.g, orange1.1g039995m.g, orange1.1g041143m.g, orange1.1g027985m.g, orange1.1g014353m.g, orange1.1g035248m.g,
orange1.1g020230m.g, orange1.1g006659m.g, orange1.1g015033m.g, orange1.1g047712m.g, orange1.1g019846m.g, orange1.1g040090m.g, orange1.1g044380m.g, orange1.1g002378m.g, orange1.1g042588m.g, orange1.1g028807m.g, orange1.1g019437m.g, orange1.1g038877m.g, orange1.1g039268m.g, orange1.1g024535m.g, orange1.1g007330m.g, orange1.1g011331m.g, orange1.1g042216m.g, orange1.1g025105m.g, orange1.1g019035m.g, orange1.1g005620m.g, orange1.1g043825m.g, orange1.1g026814m.g, orange1.1g035181m.g, orange1.1g033901m.g, orange1.1g029497m.g,
orange1.1g000940m.g, orange1.1g040435m.g, orange1.1g048208m.g, orange1.1g046235m.g, orange1.1g012970m.g, orange1.1g022818m.g, orange1.1g008471m.g, orange1.1g026049m.g, orange1.1g033764m.g, orange1.1g015397m.g, orange1.1g037006m.g, orange1.1g001492m.g, orange1.1g036477m.g, orange1.1g030333m.g, orange1.1g010319m.g, orange1.1g037200m.g, orange1.1g013535m.g, orange1.1g033248m.g, orange1.1g038215m.g, orange1.1g001155m.g, orange1.1g032307m.g, orange1.1g042201m.g, orange1.1g048739m.g, orange1.1g040402m.g, orange1.1g013052m.g,
orange1.1g032691m.g, orange1.1g034486m.g, orange1.1g026868m.g, orange1.1g029869m.g, orange1.1g032153m.g, orange1.1g018142m.g, orange1.1g007253m.g, orange1.1g016205m.g, orange1.1g001814m.g, orange1.1g037520m.g, orange1.1g037574m.g, orange1.1g032059m.g, orange1.1g038447m.g, orange1.1g010883m.g, orange1.1g033239m.g, orange1.1g039839m.g, orange1.1g039694m.g, orange1.1g008571m.g, orange1.1g002041m.g, orange1.1g041795m.g, orange1.1g028225m.g, orange1.1g023783m.g, orange1.1g025594m.g, orange1.1g002488m.g, orange1.1g026432m.g,
orange1.1g040581m.g, orange1.1g046701m.g, orange1.1g040744m.g, orange1.1g012164m.g, orange1.1g024547m.g, orange1.1g004919m.g, orange1.1g038157m.g, orange1.1g036283m.g, orange1.1g039688m.g, orange1.1g033937m.g, orange1.1g011775m.g, orange1.1g042091m.g, orange1.1g043165m.g, orange1.1g011415m.g, orange1.1g038014m.g, orange1.1g046610m.g, orange1.1g011488m.g, orange1.1g000194m.g, orange1.1g032577m.g, orange1.1g001056m.g, orange1.1g023171m.g, orange1.1g038063m.g, orange1.1g043863m.g, orange1.1g022530m.g, orange1.1g013319m.g,
orange1.1g014325m.g, orange1.1g019514m.g, orange1.1g024842m.g, orange1.1g007587m.g, orange1.1g045314m.g, orange1.1g041976m.g, orange1.1g029693m.g, orange1.1g012686m.g, orange1.1g023360m.g, orange1.1g035052m.g, orange1.1g000881m.g, orange1.1g041124m.g, orange1.1g046513m.g, orange1.1g000452m.g, orange1.1g035826m.g, orange1.1g034097m.g, orange1.1g027501m.g, orange1.1g006252m.g, orange1.1g023008m.g, orange1.1g009634m.g, orange1.1g044808m.g, orange1.1g017129m.g, orange1.1g032258m.g, orange1.1g044248m.g, orange1.1g041625m.g,
orange1.1g038938m.g, orange1.1g019293m.g, orange1.1g044409m.g, orange1.1g027380m.g, orange1.1g029982m.g, orange1.1g037790m.g, orange1.1g001012m.g, orange1.1g042625m.g, orange1.1g018655m.g, orange1.1g035643m.g, orange1.1g047716m.g, orange1.1g016487m.g, orange1.1g044355m.g, orange1.1g041992m.g, orange1.1g046957m.g, orange1.1g038572m.g, orange1.1g043733m.g, orange1.1g009886m.g, orange1.1g008225m.g, orange1.1g019780m.g, orange1.1g015468m.g, orange1.1g046248m.g, orange1.1g037152m.g, orange1.1g002770m.g, orange1.1g040608m.g,
orange1.1g018414m.g, orange1.1g022597m.g, orange1.1g018194m.g, orange1.1g033184m.g, orange1.1g039242m.g, orange1.1g025129m.g, orange1.1g029334m.g, orange1.1g046843m.g, orange1.1g040741m.g, orange1.1g019484m.g, orange1.1g021738m.g, orange1.1g006466m.g, orange1.1g030361m.g, orange1.1g025290m.g, orange1.1g028962m.g, orange1.1g047819m.g, orange1.1g004548m.g, orange1.1g023790m.g, orange1.1g031135m.g, orange1.1g038837m.g, orange1.1g007598m.g, orange1.1g008238m.g, orange1.1g039571m.g, orange1.1g025771m.g, orange1.1g016818m.g,
orange1.1g022140m.g, orange1.1g026096m.g, orange1.1g029101m.g, orange1.1g000809m.g, orange1.1g000634m.g, orange1.1g013255m.g, orange1.1g037985m.g, orange1.1g015729m.g, orange1.1g013629m.g, orange1.1g037484m.g, orange1.1g017611m.g, orange1.1g025356m.g, orange1.1g012382m.g, orange1.1g001449m.g, orange1.1g022177m.g, orange1.1g021309m.g, orange1.1g025880m.g, orange1.1g042312m.g, orange1.1g036821m.g, orange1.1g018547m.g, orange1.1g011818m.g, orange1.1g008832m.g, orange1.1g001285m.g, orange1.1g023091m.g, orange1.1g028704m.g,
orange1.1g010551m.g, orange1.1g021826m.g, orange1.1g014650m.g, orange1.1g012038m.g, orange1.1g036468m.g, orange1.1g048372m.g, orange1.1g025953m.g, orange1.1g035690m.g, orange1.1g038229m.g, orange1.1g016640m.g, orange1.1g036934m.g, orange1.1g009353m.g, orange1.1g014782m.g, orange1.1g001266m.g, orange1.1g004568m.g, orange1.1g010325m.g, orange1.1g033599m.g, orange1.1g004514m.g, orange1.1g003977m.g, orange1.1g015442m.g, orange1.1g045094m.g, orange1.1g033096m.g, orange1.1g019215m.g, orange1.1g043995m.g, orange1.1g017146m.g,
orange1.1g030409m.g, orange1.1g010343m.g, orange1.1g013320m.g, orange1.1g005803m.g, orange1.1g004869m.g, orange1.1g006957m.g, orange1.1g017373m.g, orange1.1g038498m.g, orange1.1g033262m.g, orange1.1g016306m.g, orange1.1g033069m.g, orange1.1g008110m.g, orange1.1g044048m.g, orange1.1g004037m.g, orange1.1g002895m.g, orange1.1g029249m.g, orange1.1g043609m.g, orange1.1g037813m.g, orange1.1g043736m.g, orange1.1g039695m.g, orange1.1g027012m.g, orange1.1g014522m.g, orange1.1g026914m.g, orange1.1g019454m.g, orange1.1g017578m.g,
orange1.1g011676m.g, orange1.1g002681m.g, orange1.1g004974m.g, orange1.1g003457m.g, orange1.1g025674m.g, orange1.1g013038m.g, orange1.1g010745m.g, orange1.1g028094m.g, orange1.1g003362m.g, orange1.1g015005m.g, orange1.1g039842m.g, orange1.1g025985m.g, orange1.1g034887m.g, orange1.1g032539m.g, orange1.1g032157m.g, orange1.1g014116m.g, orange1.1g011481m.g, orange1.1g007797m.g, orange1.1g015258m.g, orange1.1g048354m.g, orange1.1g019345m.g, orange1.1g001952m.g, orange1.1g021778m.g, orange1.1g045011m.g, orange1.1g010974m.g,
orange1.1g019356m.g, orange1.1g001759m.g, orange1.1g026575m.g, orange1.1g009417m.g, orange1.1g007114m.g, orange1.1g047971m.g, orange1.1g027675m.g, orange1.1g025464m.g, orange1.1g035226m.g, orange1.1g015340m.g, orange1.1g007020m.g, orange1.1g042074m.g, orange1.1g041001m.g, orange1.1g048624m.g, orange1.1g023210m.g, orange1.1g039104m.g, orange1.1g038325m.g, orange1.1g035641m.g, orange1.1g014800m.g, orange1.1g002256m.g, orange1.1g037403m.g, orange1.1g043381m.g, orange1.1g034643m.g, orange1.1g022489m.g, orange1.1g047980m.g,
orange1.1g043702m.g, orange1.1g046072m.g, orange1.1g023837m.g, orange1.1g023081m.g, orange1.1g017419m.g, orange1.1g044391m.g, orange1.1g038672m.g, orange1.1g044543m.g, orange1.1g044766m.g, orange1.1g027036m.g, orange1.1g027093m.g, orange1.1g045040m.g, orange1.1g016038m.g, orange1.1g017819m.g, orange1.1g046738m.g, orange1.1g012654m.g, orange1.1g029321m.g, orange1.1g038013m.g, orange1.1g021583m.g, orange1.1g013591m.g, orange1.1g021546m.g, orange1.1g011578m.g, orange1.1g016312m.g, orange1.1g021190m.g, orange1.1g005713m.g,
orange1.1g019011m.g, orange1.1g031237m.g, orange1.1g047219m.g, orange1.1g032421m.g, orange1.1g035446m.g, orange1.1g012488m.g, orange1.1g000734m.g, orange1.1g025548m.g, orange1.1g030889m.g, orange1.1g027376m.g, orange1.1g046165m.g, orange1.1g011041m.g, orange1.1g017399m.g, orange1.1g030448m.g, orange1.1g048267m.g, orange1.1g046470m.g, orange1.1g011574m.g, orange1.1g041508m.g, orange1.1g006380m.g, orange1.1g002625m.g, orange1.1g016056m.g, orange1.1g011439m.g, orange1.1g043714m.g, orange1.1g015767m.g, orange1.1g008482m.g,
orange1.1g042002m.g, orange1.1g024309m.g, orange1.1g034581m.g, orange1.1g008986m.g, orange1.1g008424m.g, orange1.1g040133m.g, orange1.1g047194m.g, orange1.1g042936m.g, orange1.1g015454m.g, orange1.1g008301m.g, orange1.1g044049m.g, orange1.1g004628m.g, orange1.1g013763m.g, orange1.1g048713m.g, orange1.1g019107m.g, orange1.1g032498m.g, orange1.1g003172m.g, orange1.1g047914m.g, orange1.1g024230m.g, orange1.1g001690m.g, orange1.1g009544m.g, orange1.1g020430m.g, orange1.1g027680m.g, orange1.1g008779m.g, orange1.1g006971m.g,
orange1.1g042951m.g, orange1.1g037279m.g, orange1.1g005666m.g, orange1.1g012489m.g, orange1.1g029104m.g, orange1.1g039152m.g, orange1.1g045999m.g, orange1.1g010138m.g, orange1.1g010432m.g, orange1.1g029947m.g, orange1.1g035347m.g, orange1.1g005373m.g, orange1.1g030612m.g, orange1.1g045627m.g, orange1.1g043859m.g, orange1.1g008025m.g, orange1.1g013613m.g, orange1.1g020613m.g, orange1.1g047037m.g, orange1.1g021283m.g, orange1.1g027705m.g, orange1.1g025623m.g, orange1.1g008849m.g, orange1.1g006592m.g, orange1.1g023137m.g,
orange1.1g034332m.g, orange1.1g029699m.g, orange1.1g025092m.g, orange1.1g048232m.g, orange1.1g013728m.g, orange1.1g042883m.g, orange1.1g022710m.g, orange1.1g005111m.g, orange1.1g041847m.g, orange1.1g032103m.g, orange1.1g032475m.g, orange1.1g025469m.g, orange1.1g046326m.g, orange1.1g028454m.g, orange1.1g007892m.g, orange1.1g045573m.g, orange1.1g023190m.g, orange1.1g025826m.g, orange1.1g040502m.g, orange1.1g001256m.g, orange1.1g030939m.g, orange1.1g047911m.g, orange1.1g029313m.g, orange1.1g032303m.g, orange1.1g040074m.g,
orange1.1g024579m.g, orange1.1g038720m.g, orange1.1g015372m.g, orange1.1g025243m.g, orange1.1g006820m.g, orange1.1g002590m.g, orange1.1g019546m.g, orange1.1g035537m.g, orange1.1g010937m.g, orange1.1g022285m.g, orange1.1g027953m.g, orange1.1g046971m.g, orange1.1g001242m.g, orange1.1g011823m.g, orange1.1g016323m.g, orange1.1g005071m.g, orange1.1g012363m.g, orange1.1g016091m.g, orange1.1g032674m.g, orange1.1g012275m.g, orange1.1g033250m.g, orange1.1g011821m.g, orange1.1g032181m.g, orange1.1g039800m.g, orange1.1g034965m.g,
orange1.1g009376m.g, orange1.1g011848m.g, orange1.1g002948m.g, orange1.1g024510m.g, orange1.1g021903m.g, orange1.1g019981m.g, orange1.1g042553m.g, orange1.1g007393m.g, orange1.1g013264m.g, orange1.1g017956m.g, orange1.1g009144m.g, orange1.1g034429m.g, orange1.1g010380m.g, orange1.1g001162m.g, orange1.1g045973m.g, orange1.1g022562m.g, orange1.1g044922m.g, orange1.1g044614m.g, orange1.1g005754m.g, orange1.1g004045m.g, orange1.1g021911m.g, orange1.1g030942m.g, orange1.1g009527m.g, orange1.1g014979m.g, orange1.1g029257m.g,
orange1.1g011373m.g, orange1.1g031523m.g, orange1.1g017901m.g, orange1.1g048715m.g, orange1.1g038211m.g, orange1.1g003500m.g, orange1.1g041994m.g, orange1.1g026105m.g, orange1.1g044567m.g, orange1.1g026004m.g, orange1.1g025569m.g, orange1.1g026986m.g, orange1.1g009448m.g, orange1.1g040569m.g, orange1.1g031973m.g, orange1.1g009872m.g, orange1.1g006835m.g, orange1.1g039555m.g, orange1.1g018508m.g, orange1.1g042689m.g, orange1.1g011268m.g, orange1.1g024974m.g, orange1.1g019639m.g, orange1.1g032151m.g, orange1.1g005243m.g,
orange1.1g000985m.g, orange1.1g010036m.g, orange1.1g025311m.g, orange1.1g041446m.g, orange1.1g007486m.g, orange1.1g021203m.g, orange1.1g007558m.g, orange1.1g041781m.g, orange1.1g000057m.g, orange1.1g028924m.g, orange1.1g019125m.g, orange1.1g012954m.g, orange1.1g008061m.g, orange1.1g026103m.g, orange1.1g007532m.g, orange1.1g005032m.g, orange1.1g011116m.g, orange1.1g006559m.g, orange1.1g019165m.g, orange1.1g045723m.g, orange1.1g005077m.g, orange1.1g032080m.g, orange1.1g037898m.g, orange1.1g047759m.g, orange1.1g019985m.g,
orange1.1g022381m.g, orange1.1g019062m.g, orange1.1g010701m.g, orange1.1g033454m.g, orange1.1g024265m.g, orange1.1g016387m.g, orange1.1g023992m.g, orange1.1g047028m.g, orange1.1g043542m.g, orange1.1g048582m.g, orange1.1g022289m.g, orange1.1g042953m.g, orange1.1g019162m.g, orange1.1g038761m.g, orange1.1g023858m.g, orange1.1g012231m.g, orange1.1g033046m.g, orange1.1g030842m.g, orange1.1g038477m.g, orange1.1g005861m.g, orange1.1g007054m.g, orange1.1g025719m.g, orange1.1g027907m.g, orange1.1g011867m.g, orange1.1g022553m.g,
orange1.1g008371m.g, orange1.1g033014m.g, orange1.1g003708m.g, orange1.1g018375m.g, orange1.1g007912m.g, orange1.1g005579m.g, orange1.1g002950m.g, orange1.1g012506m.g, orange1.1g006998m.g, orange1.1g018992m.g, orange1.1g004536m.g, orange1.1g027259m.g, orange1.1g019224m.g, orange1.1g009334m.g, orange1.1g017518m.g, orange1.1g037662m.g, orange1.1g012179m.g, orange1.1g015135m.g, orange1.1g029175m.g, orange1.1g009481m.g, orange1.1g022412m.g, orange1.1g010899m.g, orange1.1g047123m.g, orange1.1g024658m.g, orange1.1g028509m.g,
orange1.1g042538m.g, orange1.1g024728m.g, orange1.1g038161m.g, orange1.1g024783m.g, orange1.1g042905m.g, orange1.1g045472m.g, orange1.1g039097m.g, orange1.1g036628m.g, orange1.1g021590m.g, orange1.1g046015m.g, orange1.1g001466m.g, orange1.1g011817m.g, orange1.1g000487m.g, orange1.1g048050m.g, orange1.1g029016m.g, orange1.1g033661m.g, orange1.1g036938m.g, orange1.1g007320m.g, orange1.1g016314m.g, orange1.1g047186m.g, orange1.1g011189m.g, orange1.1g003994m.g, orange1.1g044673m.g, orange1.1g027565m.g, orange1.1g028726m.g,
orange1.1g046882m.g, orange1.1g039015m.g, orange1.1g006461m.g, orange1.1g010823m.g, orange1.1g008178m.g, orange1.1g042597m.g, orange1.1g038990m.g, orange1.1g030902m.g, orange1.1g028106m.g, orange1.1g029853m.g, orange1.1g014368m.g, orange1.1g048135m.g, orange1.1g009268m.g, orange1.1g007569m.g, orange1.1g022663m.g, orange1.1g046001m.g, orange1.1g048574m.g, orange1.1g014932m.g, orange1.1g017173m.g, orange1.1g028532m.g, orange1.1g001119m.g, orange1.1g010500m.g, orange1.1g010741m.g, orange1.1g027531m.g, orange1.1g000507m.g,
orange1.1g025363m.g, orange1.1g003153m.g, orange1.1g039865m.g, orange1.1g011914m.g, orange1.1g035659m.g, orange1.1g021851m.g, orange1.1g048400m.g, orange1.1g032746m.g, orange1.1g044625m.g, orange1.1g046288m.g, orange1.1g030368m.g, orange1.1g005920m.g, orange1.1g034459m.g, orange1.1g010307m.g, orange1.1g021995m.g, orange1.1g032125m.g, orange1.1g017094m.g, orange1.1g013099m.g, orange1.1g013549m.g, orange1.1g017479m.g, orange1.1g006717m.g, orange1.1g045025m.g, orange1.1g042278m.g, orange1.1g020421m.g, orange1.1g007945m.g,
orange1.1g027751m.g, orange1.1g042284m.g, orange1.1g043957m.g, orange1.1g017862m.g, orange1.1g030950m.g, orange1.1g036897m.g, orange1.1g016160m.g, orange1.1g020273m.g, orange1.1g007374m.g, orange1.1g031707m.g, orange1.1g018088m.g, orange1.1g031319m.g, orange1.1g022116m.g, orange1.1g030344m.g, orange1.1g027762m.g, orange1.1g034302m.g, orange1.1g042477m.g, orange1.1g039522m.g, orange1.1g036230m.g, orange1.1g024490m.g, orange1.1g015579m.g, orange1.1g015550m.g, orange1.1g046644m.g, orange1.1g030909m.g, orange1.1g037001m.g,
orange1.1g020387m.g, orange1.1g003442m.g, orange1.1g032721m.g, orange1.1g028792m.g, orange1.1g010116m.g, orange1.1g018201m.g, orange1.1g012677m.g, orange1.1g007540m.g, orange1.1g008384m.g, orange1.1g047074m.g, orange1.1g010868m.g, orange1.1g009301m.g, orange1.1g029127m.g, orange1.1g040328m.g, orange1.1g015428m.g, orange1.1g009323m.g, orange1.1g021436m.g, orange1.1g001297m.g, orange1.1g019870m.g, orange1.1g022896m.g, orange1.1g026312m.g, orange1.1g038638m.g, orange1.1g002068m.g, orange1.1g002276m.g, orange1.1g014425m.g,
orange1.1g010808m.g, orange1.1g027063m.g, orange1.1g039568m.g, orange1.1g021475m.g, orange1.1g014177m.g, orange1.1g000582m.g, orange1.1g019643m.g, orange1.1g004211m.g, orange1.1g039928m.g, orange1.1g006929m.g, orange1.1g012245m.g, orange1.1g029400m.g, orange1.1g014230m.g, orange1.1g045213m.g, orange1.1g031651m.g, orange1.1g015500m.g, orange1.1g028177m.g, orange1.1g027763m.g, orange1.1g033004m.g, orange1.1g011329m.g, orange1.1g006986m.g, orange1.1g045972m.g, orange1.1g031998m.g, orange1.1g032494m.g, orange1.1g004115m.g,
orange1.1g008155m.g, orange1.1g003896m.g, orange1.1g012871m.g, orange1.1g008609m.g, orange1.1g047450m.g, orange1.1g044913m.g, orange1.1g038560m.g, orange1.1g024860m.g, orange1.1g000928m.g, orange1.1g010751m.g, orange1.1g006359m.g, orange1.1g019530m.g, orange1.1g009518m.g, orange1.1g034780m.g, orange1.1g019366m.g, orange1.1g022464m.g, orange1.1g019246m.g, orange1.1g047481m.g, orange1.1g019193m.g, orange1.1g017963m.g, orange1.1g008295m.g, orange1.1g026210m.g, orange1.1g011872m.g, orange1.1g009232m.g, orange1.1g038585m.g,
orange1.1g010896m.g, orange1.1g019413m.g, orange1.1g003034m.g, orange1.1g040711m.g, orange1.1g015998m.g, orange1.1g031389m.g, orange1.1g012537m.g, orange1.1g033512m.g, orange1.1g047938m.g, orange1.1g041178m.g, orange1.1g000350m.g, orange1.1g017010m.g, orange1.1g020211m.g, orange1.1g041200m.g, orange1.1g037890m.g, orange1.1g016755m.g, orange1.1g015799m.g, orange1.1g025261m.g, orange1.1g043255m.g, orange1.1g019871m.g, orange1.1g030351m.g, orange1.1g034317m.g, orange1.1g003638m.g, orange1.1g038568m.g, orange1.1g002533m.g,
orange1.1g007159m.g, orange1.1g043582m.g, orange1.1g033234m.g, orange1.1g016585m.g, orange1.1g011835m.g, orange1.1g007776m.g, orange1.1g031610m.g, orange1.1g041965m.g, orange1.1g033626m.g, orange1.1g029545m.g, orange1.1g032876m.g, orange1.1g023487m.g, orange1.1g023910m.g
